superpathay of heme b biosynthesis from glutamate

Organism: Capsicum annuum
Source: CannuumCyc enzyme list, placed on PMN pathways by enzyme name (computationally predicted pathway/genome database)

Reaction steps:
[tetrapyrrole biosynthesis I (from glutamate)]
1. a tRNAglu + L-glutamate + ATP => an L-glutamyl-[tRNAGlu] + diphosphate + AMP (EC 6.1.1.17; GLURS-RXN)
   no enzyme is linked to this step in the database
2. an L-glutamyl-[tRNAGlu] + NADPH + H+ => (S)-4-amino-5-oxopentanoate + NADP+ + a tRNAglu (EC 1.2.1.70; GLUTRNAREDUCT-RXN)
   enzyme: glutamyl-tRNA reductase, encoded by CA04g17210, CA01g27500, CA01g31410, CA00g90870
3. (S)-4-amino-5-oxopentanoate => 5-aminolevulinate (EC 5.4.3.8; GSAAMINOTRANS-RXN)
   enzyme: glutamate-1-semialdehyde aminotransferase, encoded by CA05g05340
4. 2 5-aminolevulinate => H+ + 2 H2O + porphobilinogen (EC 4.2.1.24; PORPHOBILSYNTH-RXN)
   enzyme: porphobilinogen synthase, encoded by CA01g09740
5. 4 porphobilinogen + H2O => preuroporphyrinogen + 4 ammonium (EC 2.5.1.61; OHMETHYLBILANESYN-RXN)
   enzyme: hydroxymethylbilane synthase, encoded by CA07g21330
6. preuroporphyrinogen => uroporphyrinogen-III + H2O (EC 4.2.1.75; UROGENIIISYN-RXN)
   no enzyme is linked to this step in the database
[heme b biosynthesis I (aerobic)]
7. uroporphyrinogen-III + 4 H+ => coproporphyrinogen III + 4 CO2 (EC 4.1.1.37; UROGENDECARBOX-RXN)
   enzyme: uroporphyrinogen decarboxylase, encoded by CA10g01670, CA06g21690
8. coproporphyrinogen III + dioxygen + 2 H+ => protoporphyrinogen IX + 2 CO2 + 2 H2O (EC 1.3.3.3; RXN0-1461)
   enzyme: coproporphyrinogen III oxidase, encoded by CA10g06010
9. protoporphyrinogen IX + 3 dioxygen => protoporphyrin IX + 3 hydrogen peroxide (EC 1.3.3.4; PROTOPORGENOXI-RXN)
   enzyme: protoporphyrinogen oxidase, encoded by CA01g21970, CA04g00170
10. protoporphyrin IX + Fe2+ => protoheme + 2 H+ (EC 4.98.1.1; PROTOHEMEFERROCHELAT-RXN; location: periplasm (sensu Gram-negative Bacteria), cytosol)
   enzyme: ferrochelatase, encoded by CA10g11860, CA03g11700, CA07g18790, CA08g02960

Genes (16): CA04g17210, CA01g27500, CA01g31410, CA00g90870, CA05g05340, CA01g09740, CA07g21330, CA10g01670, CA06g21690, CA10g06010, CA01g21970, CA04g00170, CA10g11860, CA03g11700, CA07g18790, CA08g02960

Identifier: PWY-5918
Pathway class: Heme b Biosynthesis
Sub-pathways: heme b biosynthesis I (aerobic); tetrapyrrole biosynthesis I (from glutamate)
Linked pathways: L-glutamate -> L-glutamate Biosynthesis
Evidence in the reference record: computational

Summary (from the reference record of this pathway):
Heme (protoheme, heme b) is an iron-containing prosthetic group found in many essential proteins including cytochromes and heme-containing globins. In addition to its role in oxidative metabolism, heme also functions as a regulatory molecule in transcription, translation, protein targeting, protein stability, and cellular differentiation. Heme is a porphyrin member of the cyclic tetrapyrroles. Even though it is biosynthesized as protoheme, different derivatives of protoheme can be formed that differ in modifications to the porphyrin ring, including how it is bound to the protein, such as heme o, heme a, heme c, and heme d. The protoheme biosynthetic pathway shown here is found in some bacteria (including Escherichia coli), archaea, and plants. In these organisms the tetrapyrrole biosynthesis pathway starts with glutamate (see above and tetrapyrrole biosynthesis I (from glutamate)). In many other organisms, including animals, fungi, apicomplexan protozoa (such as the malaria parasite Plasmodium falciparum [PMID 15144063]), and members of the α-proteobacteria, the tetrapyrrole biosynthesis pathway starts with glycine and succinyl-CoA. Both the glycine and glutamate pathways are present in the chloroplast-containing Euglena gracilis (reviewed in [PMID 13680202, 15576047, 12051904, 16093570]).
